Organism: Candidatus Ornithobacterium hominis. Proteins placed by automatic annotation (unreviewed entries).

Sub-pathway: UDP from UMP (UMPK route)
Step 1 of 1: UMP kinase (EC 2.7.4.22). Genes: pyrH (SAMEA104719789_01615, A0A383U3J6)
  UMP + ATP = UDP + ADP [RHEA:24400]

Sub-pathway: CTP from UDP
Step 2 of 2: CTP synthase (glutamine hydrolyzing) (EC 6.3.4.2). Genes: pyrG (SAMEA104719789_01234, A0A383U0H9)
  UTP + L-glutamine + ATP + H2O = CTP + L-glutamate + ADP + phosphate + 2 H(+) [RHEA:26426]
  L-glutamine + H2O = L-glutamate + NH4(+) [RHEA:15889]
  UTP + NH4(+) + ATP = CTP + ADP + phosphate + 2 H(+) [RHEA:16597]

Pathway: CTP biosynthesis via de novo pathway (pyrimidine metabolism) in Candidatus Ornithobacterium hominis.
